AGORA2 Bacteroides fragilis str 3397 T10: Glycerophospholipid metabolism (part 1 of 2)
Organism: Bacteroides fragilis str 3397 T10
125 reactions and 37 genes.

reaction | equation | compartment | EC | gene rule | PMID
1-tetradecanoyl-sn-glycerol 3-phosphate O-acyltransferase (n-C12:0) | 1-acyl-sn-glycerol 3-phosphate(2-) + Dodecanoyl-ACP (n-C12:0ACP) -> acyl carrier protein + 1,2-didodecanoyl-sn-glycerol 3-phosphate | cytosol | 2.3.1.51 | Bacteroides_fragilis_str_3397_T10.RAST.CDS.3205 or Bacteroides_fragilis_str_3397_T10.RAST.CDS.1305 or Bacteroides_fragilis_str_3397_T10.RAST.CDS.6636 or Bacteroides_fragilis_str_3397_T10.RAST.CDS.7079 | -
2-methylbutanoyl-CoA[acyl-carrier-protein] transferase | 2-methylbutanoyl-CoA(4-) + acyl carrier protein <-> 2-methylbutanoyl-ACP,2-methylbutyryl-ACP + CoA | cytosol | 2.3.1.180 | Bacteroides_fragilis_str_3397_T10.RAST.CDS.152 or Bacteroides_fragilis_str_3397_T10.RAST.CDS.5939 | -
14-methyl-hexa-decanoyl-ACP[acyl-carrier-protein] transferase | 14-methyl-hexa-decanoyl-ACP + CoA <-> acyl carrier protein + fa12coa,Anteiso-C17:0 CoA Anteisoheptadecanoyl-CoA | cytosol | 2.3.1.180 | Bacteroides_fragilis_str_3397_T10.RAST.CDS.152 or Bacteroides_fragilis_str_3397_T10.RAST.CDS.5939 | -
12-methyl-tetra-decanoyl-ACP[acyl-carrier-protein] transferase | 12-methyl-tetra-decanoyl-ACP + CoA <-> acyl carrier protein + fa4coa,Anteiso-C15:0 CoA Anteisopentadecanoyl-CoA | cytosol | 2.3.1.180 | Bacteroides_fragilis_str_3397_T10.RAST.CDS.5939 or Bacteroides_fragilis_str_3397_T10.RAST.CDS.152 | -
2-methylpropionyl-CoA[acyl-carrier-protein] transferase | acyl carrier protein + isobutyryl-CoA(4-) <-> 2-methylpropionyl-ACP,isobutyryl-ACP + CoA | cytosol | 2.3.1.180 | Bacteroides_fragilis_str_3397_T10.RAST.CDS.5939 or Bacteroides_fragilis_str_3397_T10.RAST.CDS.152 | -
14-methyl-pentadecanoyl-ACP[acyl-carrier-protein] transferase | 14-methyl-pentadecanoyl-ACP + CoA <-> acyl carrier protein + fa6coa,Iso-C16:0 CoA Isohexadecanoyl-CoA | cytosol | 2.3.1.180 | Bacteroides_fragilis_str_3397_T10.RAST.CDS.152 or Bacteroides_fragilis_str_3397_T10.RAST.CDS.5939 | -
15-methyl-hexa-decanoyl-ACP[acyl-carrier-protein] transferase | 15-methyl-hexa-decanoyl-ACP + CoA <-> acyl carrier protein + fa11coa, Iso-C17:0 CoA Isoheptadecanoyl-CoA | cytosol | 2.3.1.180 | Bacteroides_fragilis_str_3397_T10.RAST.CDS.152 or Bacteroides_fragilis_str_3397_T10.RAST.CDS.5939 | -
13-methyl-tetra-decanoyl-ACP[acyl-carrier-protein] transferase | 13-methyl-tetra-decanoyl-ACP + CoA <-> acyl carrier protein + fa3coa,Iso-C15:0 CoA Isopentadecanoyl-CoA | cytosol | 2.3.1.180 | Bacteroides_fragilis_str_3397_T10.RAST.CDS.5939 or Bacteroides_fragilis_str_3397_T10.RAST.CDS.152 | -
12-methyl-tridecanoyl-ACP[acyl-carrier-protein] transferase | 12-methyl-tridecanoyl-ACP + CoA <-> acyl carrier protein + fa1coa,Iso-C14:0 CoA Isotetradecanoyl-CoA | cytosol | 2.3.1.180 | Bacteroides_fragilis_str_3397_T10.RAST.CDS.152 or Bacteroides_fragilis_str_3397_T10.RAST.CDS.5939 | -
3-methylbutanoyl-CoA[acyl-carrier-protein] transferase | acyl carrier protein + Isovaleryl-CoA <-> 3-methylbutanoyl-ACP,isovaleryl-ACP + CoA | cytosol | 2.3.1.180 | Bacteroides_fragilis_str_3397_T10.RAST.CDS.5939 or Bacteroides_fragilis_str_3397_T10.RAST.CDS.152 | -
hexadecanoyl-ACP[acyl-carrier-protein] transferase | CoA + Palmitoyl-ACP (n-C16:0ACP) <-> acyl carrier protein + Palmitoyl-CoA (n-C16:0CoA) | cytosol | 2.3.1.180 | Bacteroides_fragilis_str_3397_T10.RAST.CDS.5939 or Bacteroides_fragilis_str_3397_T10.RAST.CDS.152 | -
stearyl-ACP[acyl-carrier-protein] transferase | CoA + Octadecanoyl-ACP (n-C18:0ACP) <-> acyl carrier protein + Stearoyl-CoA (n-C18:0CoA) | cytosol | 2.3.1.180 | Bacteroides_fragilis_str_3397_T10.RAST.CDS.5939 or Bacteroides_fragilis_str_3397_T10.RAST.CDS.152 | -
tetradecanoyl-ACP[acyl-carrier-protein] transferase | CoA + Myristoyl-ACP (n-C14:0ACP) <-> acyl carrier protein + Tetradecanoyl-CoA (n-C14:0CoA) | cytosol | 2.3.1.180 | Bacteroides_fragilis_str_3397_T10.RAST.CDS.5939 or Bacteroides_fragilis_str_3397_T10.RAST.CDS.152 | -
myristoyl-1-acylglycerol-3-phosphate O-acyltransferase | 1-tetradecanoyl-sn-glycerol 3-phosphate + Tetradecanoyl-CoA (n-C14:0CoA) -> CoA + 1,2-ditetradecanoyl-sn-glycerol 3-phosphate | cytosol | 2.3.1.51 | Bacteroides_fragilis_str_3397_T10.RAST.CDS.6636 or Bacteroides_fragilis_str_3397_T10.RAST.CDS.1305 or Bacteroides_fragilis_str_3397_T10.RAST.CDS.3205 or Bacteroides_fragilis_str_3397_T10.RAST.CDS.7079 | -
CDP-diacylglycerol synthetase (n-C14:0) | CTP + H+ + 1,2-ditetradecanoyl-sn-glycerol 3-phosphate -> CDP-1,2-ditetradecanoylglycerol + Diphosphate | cytosol | 2.7.7.41 | Bacteroides_fragilis_str_3397_T10.RAST.CDS.446 or Bacteroides_fragilis_str_3397_T10.RAST.CDS.4576 or Bacteroides_fragilis_str_3397_T10.RAST.CDS.7080 or Bacteroides_fragilis_str_3397_T10.RAST.CDS.1304 | -
Phosphatidylglycerol synthase (n-C14:0) | CDP-1,2-ditetradecanoylglycerol + Glycerol 3-phosphate -> CMP + H+ + Phosphatidylglycerophosphate (ditetradecanoyl, n-C14:0) | cytosol | 2.7.8.5 | Bacteroides_fragilis_str_3397_T10.RAST.CDS.7081 or Bacteroides_fragilis_str_3397_T10.RAST.CDS.1303 or Bacteroides_fragilis_str_3397_T10.RAST.CDS.3239 | -
phosphatidylglycerol phosphate phosphatase (n-C14:0) | H2O + Phosphatidylglycerophosphate (ditetradecanoyl, n-C14:0) -> Phosphatidylglycerol (ditetradecanoyl, n-C14:0) + phosphate | cytosol | 3.1.3.27 | Bacteroides_fragilis_str_3397_T10.RAST.CDS.3599 | -
myristoyl-cardiolipin synthase | 2 Phosphatidylglycerol (ditetradecanoyl, n-C14:0) <-> cardiolipin (tetratetradecanoyl, n-C14:0) + Glycerol | cytosol | 2.7.8.- | Bacteroides_fragilis_str_3397_T10.RAST.CDS.1914 or Bacteroides_fragilis_str_3397_T10.RAST.CDS.7236 or Bacteroides_fragilis_str_3397_T10.RAST.CDS.2904 or Bacteroides_fragilis_str_3397_T10.RAST.CDS.4549 | -
palmitoyl-cardiolipin synthase | 2 Phosphatidylglycerol (dihexadecanoyl, n-C16:0) <-> cardiolipin (tetrahexadecanoyl, n-C16:0) + Glycerol | cytosol | 2.7.8.- | Bacteroides_fragilis_str_3397_T10.RAST.CDS.7236 or Bacteroides_fragilis_str_3397_T10.RAST.CDS.1914 or Bacteroides_fragilis_str_3397_T10.RAST.CDS.4549 or Bacteroides_fragilis_str_3397_T10.RAST.CDS.2904 | -
stearoyl-cardiolipin synthase | 2 Phosphatidylglycerol (dioctadecanoyl, n-C18:0) <-> cardiolipin (tetraoctadecanoyl, n-C18:0) + Glycerol | cytosol | 2.7.8.- | Bacteroides_fragilis_str_3397_T10.RAST.CDS.4549 or Bacteroides_fragilis_str_3397_T10.RAST.CDS.2904 or Bacteroides_fragilis_str_3397_T10.RAST.CDS.7236 or Bacteroides_fragilis_str_3397_T10.RAST.CDS.1914 | -
anteisopentadecanoyl-cardiolipin synthase | 2 Phosphatidylglycerol (12-methyl-tetradecanoyl, anteiso-C15) <-> cardiolipin (12-methyl-tetradecanoyl, anteiso-C15) + Glycerol | cytosol | 2.7.8.- | Bacteroides_fragilis_str_3397_T10.RAST.CDS.4549 or Bacteroides_fragilis_str_3397_T10.RAST.CDS.2904 or Bacteroides_fragilis_str_3397_T10.RAST.CDS.1914 or Bacteroides_fragilis_str_3397_T10.RAST.CDS.7236 | -
anteisoheptadecanoyl-cardiolipin synthase | 2 Phosphatidylglycerol (14-methyl-hexadecanoyl, anteiso-C17) <-> cardiolipin (14-methyl-hexadecanoyl, anteiso-C17) + Glycerol | cytosol | 2.7.8.- | Bacteroides_fragilis_str_3397_T10.RAST.CDS.2904 or Bacteroides_fragilis_str_3397_T10.RAST.CDS.4549 or Bacteroides_fragilis_str_3397_T10.RAST.CDS.7236 or Bacteroides_fragilis_str_3397_T10.RAST.CDS.1914 | -
isotetradecanoyl-cardiolipin synthase | 2 Phosphatidylglycerol (12-methyltridecanoyl, iso-C14) <-> cardiolipin (12-methyl-tridecanoyl, iso-C14) + Glycerol | cytosol | 2.7.8.- | Bacteroides_fragilis_str_3397_T10.RAST.CDS.2904 or Bacteroides_fragilis_str_3397_T10.RAST.CDS.4549 or Bacteroides_fragilis_str_3397_T10.RAST.CDS.7236 or Bacteroides_fragilis_str_3397_T10.RAST.CDS.1914 | -
isopentadecanoyl-cardiolipin synthase | 2 Phosphatidylglycerol (13-methyltetradecanoyl, iso-C15) <-> cardiolipin (13-methyl-tetradecanoyl, iso-C15) + Glycerol | cytosol | 2.7.8.- | Bacteroides_fragilis_str_3397_T10.RAST.CDS.4549 or Bacteroides_fragilis_str_3397_T10.RAST.CDS.2904 or Bacteroides_fragilis_str_3397_T10.RAST.CDS.7236 or Bacteroides_fragilis_str_3397_T10.RAST.CDS.1914 | -
isohexadecanoyl-cardiolipin synthase | 2 Phosphatidylglycerol (14-methylpentadecanoyl, iso-C16) <-> cardiolipin (14-methyl-pentadecanoyl, iso-C16) + Glycerol | cytosol | 2.7.8.- | Bacteroides_fragilis_str_3397_T10.RAST.CDS.2904 or Bacteroides_fragilis_str_3397_T10.RAST.CDS.4549 or Bacteroides_fragilis_str_3397_T10.RAST.CDS.1914 or Bacteroides_fragilis_str_3397_T10.RAST.CDS.7236 | -
isoheptadecanoyl-cardiolipin synthase | 2 Phosphatidylglycerol (15-methyl-hexadecanoyl, iso-C17) <-> cardiolipin (15-methyl-hexadecanoyl, iso-C17) + Glycerol | cytosol | 2.7.8.- | Bacteroides_fragilis_str_3397_T10.RAST.CDS.7236 or Bacteroides_fragilis_str_3397_T10.RAST.CDS.1914 or Bacteroides_fragilis_str_3397_T10.RAST.CDS.2904 or Bacteroides_fragilis_str_3397_T10.RAST.CDS.4549 | -
Glycerol dehydrogenase | Glycerol + NAD+ -> glycerone + H+ + NADH | cytosol | 1.1.1.6 | Bacteroides_fragilis_str_3397_T10.RAST.CDS.7401 | -
Glycerol Kinase | ATP + Glycerol -> ADP + Glycerol 3-phosphate + H+ | cytosol | 2.7.1.30 | - | -
anteisoheptadecanoyl-glycerol-3-phosphate O-acyltransferase | fa12coa,Anteiso-C17:0 CoA Anteisoheptadecanoyl-CoA + Glycerol 3-phosphate -> 1-anteisoheptadecanoyl-sn-glycerol 3-phosphate (14-methyl-hexadecanoyl, anteiso-C17) + CoA | cytosol | 2.3.1.15 | - | -
anteisoheptadecanoyl-1-acylglycerol-3-phosphate O-acyltransferase | 1-anteisoheptadecanoyl-sn-glycerol 3-phosphate (14-methyl-hexadecanoyl, anteiso-C17) + fa12coa,Anteiso-C17:0 CoA Anteisoheptadecanoyl-CoA -> CoA + 1,2-dianteisoheptadecanoyl-sn-glycerol 3-phosphate (14-methyl-hexadecanoyl, anteiso-C17) | cytosol | 2.3.1.51 | Bacteroides_fragilis_str_3397_T10.RAST.CDS.3205 or Bacteroides_fragilis_str_3397_T10.RAST.CDS.1305 or Bacteroides_fragilis_str_3397_T10.RAST.CDS.6636 or Bacteroides_fragilis_str_3397_T10.RAST.CDS.7079 | -
anteisoheptadecanoyl-phosphatidate cytidylyltransferase | CTP + H+ + 1,2-dianteisoheptadecanoyl-sn-glycerol 3-phosphate (14-methyl-hexadecanoyl, anteiso-C17) -> CDP-1,2-dianteisoheptadecanoylglycerol (14-methyl-hexadecanoyl, anteiso-C17) + Diphosphate | cytosol | 2.7.7.41 | Bacteroides_fragilis_str_3397_T10.RAST.CDS.446 or Bacteroides_fragilis_str_3397_T10.RAST.CDS.4576 or Bacteroides_fragilis_str_3397_T10.RAST.CDS.1304 or Bacteroides_fragilis_str_3397_T10.RAST.CDS.7080 | -
anteisoheptadecanoyl-CDPdiacylglycerolsn-glycerol-3-phosphate 3-phosphatidyltransferase | CDP-1,2-dianteisoheptadecanoylglycerol (14-methyl-hexadecanoyl, anteiso-C17) + Glycerol 3-phosphate -> CMP + H+ + Phosphatidylglycerophosphate (14-methyl-hexadecanoyl, anteiso-C17) | cytosol | 2.7.8.5 | Bacteroides_fragilis_str_3397_T10.RAST.CDS.3239 or Bacteroides_fragilis_str_3397_T10.RAST.CDS.7081 or Bacteroides_fragilis_str_3397_T10.RAST.CDS.1303 | -
anteisoheptadecanoyl-Phosphatidylglycerophosphate phosphohydrolase | H2O + Phosphatidylglycerophosphate (14-methyl-hexadecanoyl, anteiso-C17) -> Phosphatidylglycerol (14-methyl-hexadecanoyl, anteiso-C17) + phosphate | cytosol | 3.1.3.27 | Bacteroides_fragilis_str_3397_T10.RAST.CDS.3599 | -
anteisoheptadecanoyl-CDPdiacylglycerol-serine O-phosphatidyltransferase | CDP-1,2-dianteisoheptadecanoylglycerol (14-methyl-hexadecanoyl, anteiso-C17) + L-serine -> CMP + H+ + Phosphatidylserine (14-methyl-hexadecanoyl, anteiso-C17) | cytosol | 2.7.8.8 | Bacteroides_fragilis_str_3397_T10.RAST.CDS.1794 or Bacteroides_fragilis_str_3397_T10.RAST.CDS.4501 | -
anteisoheptadecanoyl-phosphatidylserine decarboxylase | H+ + Phosphatidylserine (14-methyl-hexadecanoyl, anteiso-C17) -> CO2 + Phosphatidylethanolamine (14-methyl-hexadecanoyl, anteiso-C17) | cytosol | 4.1.1.65 | Bacteroides_fragilis_str_3397_T10.RAST.CDS.4502 or Bacteroides_fragilis_str_3397_T10.RAST.CDS.1793 | -
isoheptadecanoyl-glycerol-3-phosphate O-acyltransferase | Glycerol 3-phosphate + fa11coa, Iso-C17:0 CoA Isoheptadecanoyl-CoA -> 1-isoheptadecanoyl-sn-glycerol 3-phosphate (15-methyl-hexadecanoyl, iso-C17) + CoA | cytosol | 2.3.1.15 | - | -
isoheptadecanoyl-1-acylglycerol-3-phosphate O-acyltransferase | 1-isoheptadecanoyl-sn-glycerol 3-phosphate (15-methyl-hexadecanoyl, iso-C17) + fa11coa, Iso-C17:0 CoA Isoheptadecanoyl-CoA -> CoA + 1,2-diisoheptadecanoyl-sn-glycerol 3-phosphate (15-methyl-hexadecanoyl, iso-C17) | cytosol | 2.3.1.51 | Bacteroides_fragilis_str_3397_T10.RAST.CDS.7079 or Bacteroides_fragilis_str_3397_T10.RAST.CDS.3205 or Bacteroides_fragilis_str_3397_T10.RAST.CDS.6636 or Bacteroides_fragilis_str_3397_T10.RAST.CDS.1305 | -
isoheptadecanoyl-phosphatidate cytidylyltransferase | CTP + H+ + 1,2-diisoheptadecanoyl-sn-glycerol 3-phosphate (15-methyl-hexadecanoyl, iso-C17) -> CDP-1,2-diisoheptadecanoylglycerol (15-methyl-hexadecanoyl, iso-C17) + Diphosphate | cytosol | 2.7.7.41 | Bacteroides_fragilis_str_3397_T10.RAST.CDS.7080 or Bacteroides_fragilis_str_3397_T10.RAST.CDS.1304 or Bacteroides_fragilis_str_3397_T10.RAST.CDS.446 or Bacteroides_fragilis_str_3397_T10.RAST.CDS.4576 | -
isoheptadecanoyl-CDPdiacylglycerolsn-glycerol-3-phosphate 3-phosphatidyltransferase | CDP-1,2-diisoheptadecanoylglycerol (15-methyl-hexadecanoyl, iso-C17) + Glycerol 3-phosphate -> CMP + H+ + Phosphatidylglycerophosphate (15-methyl-hexadecanoyl, iso-C17) | cytosol | 2.7.8.5 | Bacteroides_fragilis_str_3397_T10.RAST.CDS.3239 or Bacteroides_fragilis_str_3397_T10.RAST.CDS.1303 or Bacteroides_fragilis_str_3397_T10.RAST.CDS.7081 | -
isoheptadecanoyl-Phosphatidylglycerophosphate phosphohydrolase | H2O + Phosphatidylglycerophosphate (15-methyl-hexadecanoyl, iso-C17) -> Phosphatidylglycerol (15-methyl-hexadecanoyl, iso-C17) + phosphate | cytosol | 3.1.3.27 | Bacteroides_fragilis_str_3397_T10.RAST.CDS.3599 | -
isoheptadecanoyl-CDPdiacylglycerol-serine O-phosphatidyltransferase | CDP-1,2-diisoheptadecanoylglycerol (15-methyl-hexadecanoyl, iso-C17) + L-serine -> CMP + H+ + Phosphatidylserine (15-methyl-hexadecanoyl, iso-C17) | cytosol | 2.7.8.8 | Bacteroides_fragilis_str_3397_T10.RAST.CDS.4501 or Bacteroides_fragilis_str_3397_T10.RAST.CDS.1794 | -
isoheptadecanoyl-phosphatidylserine decarboxylase | H+ + Phosphatidylserine (15-methyl-hexadecanoyl, iso-C17) -> CO2 + Phosphatidylethanolamine (15-methyl-hexadecanoyl, iso-C17) | cytosol | 4.1.1.65 | Bacteroides_fragilis_str_3397_T10.RAST.CDS.4502 or Bacteroides_fragilis_str_3397_T10.RAST.CDS.1793 | -
Glycerol-3-Phosphate Dehydrogenase (NAD) | Glycerol 3-phosphate + NAD+ <-> Dihydroxyacetone phosphate + H+ + NADH | cytosol | 1.1.1.94 | Bacteroides_fragilis_str_3397_T10.RAST.CDS.847 or Bacteroides_fragilis_str_3397_T10.RAST.CDS.7306 | -
Alkaline Phosphatase | Dihydroxyacetone phosphate + H2O -> glycerone + phosphate | cytosol | 3.1.3.1 | Bacteroides_fragilis_str_3397_T10.RAST.CDS.5509 or Bacteroides_fragilis_str_3397_T10.RAST.CDS.873 or Bacteroides_fragilis_str_3397_T10.RAST.CDS.3652 or Bacteroides_fragilis_str_3397_T10.RAST.CDS.4865 or Bacteroides_fragilis_str_3397_T10.RAST.CDS.4318 | -
glycerol-3-phosphate dehydrogenase (NADP) | Glycerol 3-phosphate + NADP+ -> Dihydroxyacetone phosphate + H+ + NADPH | cytosol | 1.1.1.94 | Bacteroides_fragilis_str_3397_T10.RAST.CDS.7306 or Bacteroides_fragilis_str_3397_T10.RAST.CDS.847 | -
Phosphatidylglycerol synthase (n-C12:0) | CDP-1,2-didodecanoylglycerol + Glycerol 3-phosphate -> CMP + H+ + Phosphatidylglycerophosphate (didodecanoyl, n-C12:0) | cytosol | 2.7.8.5 | Bacteroides_fragilis_str_3397_T10.RAST.CDS.3239 or Bacteroides_fragilis_str_3397_T10.RAST.CDS.7081 or Bacteroides_fragilis_str_3397_T10.RAST.CDS.1303 | -
phosphatidylglycerol phosphate phosphatase (n-C14:0) | H2O + Phosphatidylglycerophosphate (didodecanoyl, n-C12:0) -> Phosphatidylglycerol (didodecanoyl, n-C12:0) + phosphate | cytosol | 3.1.3.27 | Bacteroides_fragilis_str_3397_T10.RAST.CDS.3599 | -
Phosphatidylglycerol synthase (n-C14:1) | CDP-1,2-ditetradec-7-enoylglycerol + Glycerol 3-phosphate -> CMP + H+ + Phosphatidylglycerophosphate (ditetradec-7-enoyl, n-C14:1) | cytosol | 2.7.8.5 | Bacteroides_fragilis_str_3397_T10.RAST.CDS.1303 or Bacteroides_fragilis_str_3397_T10.RAST.CDS.7081 or Bacteroides_fragilis_str_3397_T10.RAST.CDS.3239 | -
phosphatidylglycerol phosphate phosphatase (n-C14:1) | H2O + Phosphatidylglycerophosphate (ditetradec-7-enoyl, n-C14:1) -> Phosphatidylglycerol (ditetradec-7-enoyl, n-C14:1) + phosphate | cytosol | 3.1.3.27 | Bacteroides_fragilis_str_3397_T10.RAST.CDS.3599 | -
Phosphatidylglycerol synthase (n-C16:0) | CDP-1,2-dihexadecanoylglycerol + Glycerol 3-phosphate -> CMP + H+ + Phosphatidylglycerophosphate (dihexadecanoyl, n-C16:0) | cytosol | 2.7.8.5 | Bacteroides_fragilis_str_3397_T10.RAST.CDS.7081 or Bacteroides_fragilis_str_3397_T10.RAST.CDS.1303 or Bacteroides_fragilis_str_3397_T10.RAST.CDS.3239 | -
phosphatidylglycerol phosphate phosphatase (n-C16:0) | H2O + Phosphatidylglycerophosphate (dihexadecanoyl, n-C16:0) -> Phosphatidylglycerol (dihexadecanoyl, n-C16:0) + phosphate | cytosol | 3.1.3.27 | Bacteroides_fragilis_str_3397_T10.RAST.CDS.3599 | -
Phosphatidylglycerol synthase (n-C16:1) | CDP-1,2-dihexadec-9-enoylglycerol + Glycerol 3-phosphate -> CMP + H+ + Phosphatidylglycerophosphate (dihexadec-9-enoyl, n-C16:1) | cytosol | 2.7.8.5 | Bacteroides_fragilis_str_3397_T10.RAST.CDS.3239 or Bacteroides_fragilis_str_3397_T10.RAST.CDS.1303 or Bacteroides_fragilis_str_3397_T10.RAST.CDS.7081 | -
phosphatidylglycerol phosphate phosphatase (n-C16:1) | H2O + Phosphatidylglycerophosphate (dihexadec-9-enoyl, n-C16:1) -> Phosphatidylglycerol (dihexadec-9-enoyl, n-C16:1) + phosphate | cytosol | 3.1.3.27 | Bacteroides_fragilis_str_3397_T10.RAST.CDS.3599 | -
Phosphatidylglycerol synthase (n-C18:0) | CDP-1,2-dioctadecanoylglycerol + Glycerol 3-phosphate -> CMP + H+ + Phosphatidylglycerophosphate (dioctadecanoyl, n-C18:0) | cytosol | 2.7.8.5 | Bacteroides_fragilis_str_3397_T10.RAST.CDS.3239 or Bacteroides_fragilis_str_3397_T10.RAST.CDS.7081 or Bacteroides_fragilis_str_3397_T10.RAST.CDS.1303 | -
phosphatidylglycerol phosphate phosphatase (n-C18:0) | H2O + Phosphatidylglycerophosphate (dioctadecanoyl, n-C18:0) -> Phosphatidylglycerol (dioctadecanoyl, n-C18:0) + phosphate | cytosol | 3.1.3.27 | Bacteroides_fragilis_str_3397_T10.RAST.CDS.3599 | -
Phosphatidylglycerol synthase (n-C18:1) | CDP-1,2-dioctadec-11-enoylglycerol + Glycerol 3-phosphate -> CMP + H+ + Phosphatidylglycerophosphate (dioctadec-11-enoyl, n-C18:1) | cytosol | 2.7.8.5 | Bacteroides_fragilis_str_3397_T10.RAST.CDS.7081 or Bacteroides_fragilis_str_3397_T10.RAST.CDS.1303 or Bacteroides_fragilis_str_3397_T10.RAST.CDS.3239 | -
phosphatidylglycerol phosphate phosphatase (n-C18:1) | H2O + Phosphatidylglycerophosphate (dioctadec-11-enoyl, n-C18:1) -> Phosphatidylglycerol (dioctadec-11-enoyl, n-C18:1) + phosphate | cytosol | 3.1.3.27 | Bacteroides_fragilis_str_3397_T10.RAST.CDS.3599 | -
anteisopentadecanoyl-CDPdiacylglycerolsn-glycerol-3-phosphate 3-phosphatidyltransferase | CDP-1,2-dianteisopentadecanoylglycerol (12-methyl-tetradecanoyl, anteiso-C15) + Glycerol 3-phosphate -> CMP + H+ + Phosphatidylglycerophosphate (12-methyl-tetradecanoyl, anteiso-C15) | cytosol | 2.7.8.5 | Bacteroides_fragilis_str_3397_T10.RAST.CDS.3239 or Bacteroides_fragilis_str_3397_T10.RAST.CDS.7081 or Bacteroides_fragilis_str_3397_T10.RAST.CDS.1303 | -
anteisopentadecanoyl-Phosphatidylglycerophosphate phosphohydrolase | H2O + Phosphatidylglycerophosphate (12-methyl-tetradecanoyl, anteiso-C15) -> Phosphatidylglycerol (12-methyl-tetradecanoyl, anteiso-C15) + phosphate | cytosol | 3.1.3.27 | Bacteroides_fragilis_str_3397_T10.RAST.CDS.3599 | -
isotetradecanoyl-CDPdiacylglycerolsn-glycerol-3-phosphate 3-phosphatidyltransferase | CDP-1,2-diisotetradecanoylglycerol (12-methyl-tridecanoyl, iso-C14) + Glycerol 3-phosphate -> CMP + H+ + Phosphatidylglycerophosphate (12-methyltridecanoyl, iso-C14) | cytosol | 2.7.8.5 | Bacteroides_fragilis_str_3397_T10.RAST.CDS.7081 or Bacteroides_fragilis_str_3397_T10.RAST.CDS.1303 or Bacteroides_fragilis_str_3397_T10.RAST.CDS.3239 | -
isotetradecanoyl-Phosphatidylglycerophosphate phosphohydrolase | H2O + Phosphatidylglycerophosphate (12-methyltridecanoyl, iso-C14) -> Phosphatidylglycerol (12-methyltridecanoyl, iso-C14) + phosphate | cytosol | 3.1.3.27 | Bacteroides_fragilis_str_3397_T10.RAST.CDS.3599 | -
isopentadecanoyl-CDPdiacylglycerolsn-glycerol-3-phosphate 3-phosphatidyltransferase | CDP-1,2-diisopentadecanoylglycerol (13-methyl-tetradecanoyl, iso-C15) + Glycerol 3-phosphate -> CMP + H+ + Phosphatidylglycerophosphate (13-methyltetradecanoyl, iso-C15) | cytosol | 2.7.8.5 | Bacteroides_fragilis_str_3397_T10.RAST.CDS.7081 or Bacteroides_fragilis_str_3397_T10.RAST.CDS.1303 or Bacteroides_fragilis_str_3397_T10.RAST.CDS.3239 | -
isopentadecanoyl-Phosphatidylglycerophosphate phosphohydrolase | H2O + Phosphatidylglycerophosphate (13-methyltetradecanoyl, iso-C15) -> Phosphatidylglycerol (13-methyltetradecanoyl, iso-C15) + phosphate | cytosol | 3.1.3.27 | Bacteroides_fragilis_str_3397_T10.RAST.CDS.3599 | -
isohexadecanoyl-CDPdiacylglycerolsn-glycerol-3-phosphate 3-phosphatidyltransferase | CDP-1,2-diisohexadecanoylglycerol (14-methyl-pentadecanoyl, iso-C16) + Glycerol 3-phosphate -> CMP + H+ + Phosphatidylglycerophosphate (14-methylpentadecanoyl, iso-C16) | cytosol | 2.7.8.5 | Bacteroides_fragilis_str_3397_T10.RAST.CDS.1303 or Bacteroides_fragilis_str_3397_T10.RAST.CDS.7081 or Bacteroides_fragilis_str_3397_T10.RAST.CDS.3239 | -